One subsystem of EMBL GEMs Thalassobius aestuarii DSM 15283, a genome-scale metabolic model of Thalassobius aestuarii DSM 15283: 6 reactions and 7 genes.
The model file names no subsystems; reactions are grouped by the subsystem or pathway that their identifiers have in BiGG, VMH, KEGG or MetaCyc, so a group may be only a fragment of its pathway.

- 3-(4-Hydroxyphenyl)pyruvate + O2 → CO2 + Homogentisate in the cytosol. 4 Hydroxyphenylpyruvateoxygen oxidoreductase (EC 1.13.11.27), encoded by WP_093093139.1.
- O2 + Homogentisate → H+ + 4 Maleylacetoacetate in the cytosol. Homogentisateoxygen 1 2 oxidoreductase  decyclizing (EC 1.13.11.5), encoded by WP_093090606.1.
- 4 Maleylacetoacetate → 4 Fumarylacetoacetate in the cytosol. Maleylacetoacetate isomerase (EC 5.2.1.2), encoded by WP_093090618.1.
- H2O + 4 Fumarylacetoacetate → Acetoacetate + Fumarate + H+ in the cytosol. Fumarylacetoacetase (EC 3.7.1.2), encoded by WP_093090608.1.
- 2-Hydroxyhepta-2-4-dienedioate ⇌ 2-Oxohept-3-ene-1,7-dioate in the cytosol. 2-hydroxyhepta-2,4-diene-1,7-dioate isomerase, encoded by WP_093090045.1 or WP_093091444.1.
- H2O + 2-Oxohept-3-ene-1,7-dioate → 2,4-Dihydroxyhept-2-enedioate in the cytosol. 2-oxo-hept-3-ene-1,7-dioate hydratase (EC 4.2.1.-), encoded by WP_093091446.1.

Subsystem: Tyrosine metabolism